# Nitrogen metabolism - Parvimonas micra
KEGG pathway pmic00910
Organism: Parvimonas micra (Prokaryotes > Bacteria > other Bacillota > Parvimonas)
Genes are placed on KEGG's reference pathway by orthology. The organism may not use every step.
Class: Metabolism > Energy metabolism

The biological process of the nitrogen cycle is a complex interplay among different microorganisms catalyzing different reactions, where nitrogen is found in various oxidation states ranging from +5 in nitrate to -3 in ammonia. The core nitrogen cycle involves four reduction pathways and two oxidation pathways. Nitrogen fixation is the process of reducing atmospheric molecular nitrogen to ammonia, a biologically useful reduced form incorporated into amino acids and other vital compounds. The ability of fixing atmospheric nitrogen by the nitrogenase enzyme complex is present in restricted prokaryotes (diazotrophs). The other reduction pathways are assimilatory nitrate reduction and dissimilatory nitrate reduction both for conversion to ammonia, and denitrification. Denitrification is a respiration in which nitrate or nitrite is reduced as a terminal electron acceptor under low oxygen or anoxic conditions, producing gaseous nitrogen compounds (N2, NO and N2O) to the atmosphere. The two oxidation pathways are nitrification and anaerobic ammonium oxidation (anammox). Nitrification is the oxidation of ammonia (NH3) with oxygen into nitrite followed by the oxidation of nitrite into nitrate. The first step is performed by ammonia-oxidizing microorganisms (e.g., Nitrosomonas and Nitrosococcus) and the second step by nitrite-oxidizing microorganisms (e.g., Nitrobacter). Anammox is a biochemical process of oxidizing ammonium (NH4+) into dinitrogen gas (N2) using nitrite as an electron acceptor. It occurs in the anammoxosome, a membrane bound compartment inside the cytoplasm, of anammox bacteria (e.g., Planctomycetes).

Reactions:
* Carbamoyl phosphate => Carbamate. ATP + Carbamate <=> ADP + Carbamoyl phosphate (R01395, EC 2.7.2.2). Catalysed by carbamate kinase: NW74_01350.
* Ammonia => L-Glutamine. ATP + L-Glutamate + Ammonia <=> ADP + Orthophosphate + L-Glutamine (R00253, EC 6.3.1.2). Catalysed by glutamine synthetase: NW74_04655.
* L-Glutamate <=> Ammonia. L-Glutamate + NAD+ + H2O <=> 2-Oxoglutarate + Ammonia + NADH + H+ (R00243, EC 1.4.1.2). Catalysed by glutamate dehydrogenase: NW74_04660.
* 2-Nitropropane => Nitrite. Ethylnitronate + Oxygen + Reduced FMN <=> Acetaldehyde + Nitrite + FMN + H2O (R00025, EC 1.13.12.16). Catalysed by nitronate monooxygenase: NW74_06735.
